Pathway: Mannose type O-glycan biosynthesis - Nocardia nova
KEGG pathway nno00515
Organism: Nocardia nova (Prokaryotes > Bacteria > Actinomycetota > Nocardia)
Genes are placed on KEGG's reference pathway by orthology. The organism may not use every step.
Class: Metabolism > Glycan biosynthesis and metabolism

## Reactions
  Dolichyl phosphate D-mannose + [Protein]-L-serine => (Man)1 (Ser/Thr)1. Dolichyl phosphate D-mannose + [Protein]-L-serine <=> Dolichyl phosphate + G13027 (R07620, EC 2.4.1.109). Catalysed by dolichyl-phosphate-mannose-protein mannosyltransferase: NONO_c66670, NONO_c73160.
